Organism: Labedella populi. Proteins placed by automatic annotation (unreviewed entries).

Sub-pathway: L-glutamate 5-semialdehyde from L-glutamate
Step 1 of 2: glutamate 5-kinase (EC 2.7.2.11). Genes: proB (ELQ92_09405, A0A444QAZ1)
  L-glutamate + ATP = L-glutamyl 5-phosphate + ADP [RHEA:14877]
Step 2 of 2: glutamate-5-semialdehyde dehydrogenase (EC 1.2.1.41). Genes: proA (ELQ92_09410, A0A444QAW7)
  L-glutamate 5-semialdehyde + phosphate + NADP(+) = L-glutamyl 5-phosphate + NADPH + H(+) [RHEA:19541]

Sub-pathway: L-proline from L-glutamate 5-semialdehyde
Step 1 of 1: pyrroline-5-carboxylate reductase (EC 1.5.1.2). Genes: proC (ELQ92_12745, A0A444Q737)
  L-proline + NADP(+) = (S)-1-pyrroline-5-carboxylate + NADPH + 2 H(+) [RHEA:14109]
  L-proline + NAD(+) = (S)-1-pyrroline-5-carboxylate + NADH + 2 H(+) [RHEA:14105]

Not placed at a step:
Other members. Genes: rocD (ELQ92_01825, A0A3S3ZWA2)

Pathway: L-proline biosynthesis (amino-acid biosynthesis) in Labedella populi.
